Organism: Utricularia gibba
Source: MapMan bin assignment (PLAZA 5.0)

Genes assigned to this bin (1):
- unitig_26.g9216

MapMan bin: RNA biosynthesis > organelle machinery > RNA polymerase activities > plastid-encoded RNA polymerase (PEP) complex > regulatory co-factor components > component TAC9
Identifier: 15.6.1.2.3.3
Parent bin: RNA biosynthesis > organelle machinery > RNA polymerase activities > plastid-encoded RNA polymerase (PEP) complex > regulatory co-factor components
